Pyridoxine 5'-phosphate biosynthesis in Erwinia tracheiphila

Class: Cofactor biosynthesis. Proteins placed by automatic annotation (unreviewed entries).

Sub-pathway: pyridoxine 5'-phosphate from D-erythrose 4-phosphate
Step 1 of 5: erythrose-4-phosphate dehydrogenase (EC 1.2.1.72). Genes: gapA (SY86_08570, A0A0M2KE30)
  D-erythrose 4-phosphate + NAD(+) + H2O = 4-phospho-D-erythronate + NADH + 2 H(+) [RHEA:12056]
Step 2 of 5: 4-phosphoerythronate dehydrogenase (EC 1.1.1.290). Genes: pdxB (SY86_07185, A0A0M2K793)
  4-phospho-D-erythronate + NAD(+) = (R)-3-hydroxy-2-oxo-4-phosphooxybutanoate + NADH + H(+) [RHEA:18829]
Step 3 of 5: phosphoserine transaminase (EC 2.6.1.52). Genes: serC (SY86_05300, A0A0M2KCK1)
  O-phospho-L-serine + 2-oxoglutarate = 3-phosphooxypyruvate + L-glutamate [RHEA:14329]
  4-(phosphooxy)-L-threonine + 2-oxoglutarate = (R)-3-hydroxy-2-oxo-4-phosphooxybutanoate + L-glutamate [RHEA:16573]
Step 4 of 5: 4-hydroxythreonine-4-phosphate dehydrogenase (EC 1.1.1.262). Genes: pdxA (SY86_13120, A0A0M2KKR7)
  4-(phosphooxy)-L-threonine + NAD(+) = 3-amino-2-oxopropyl phosphate + CO2 + NADH [RHEA:32275]
Step 5 of 5: pyridoxine 5'-phosphate synthase (EC 2.6.99.2). Genes: pdxJ (SY86_23865, A0A0M2KBM3)
  3-amino-2-oxopropyl phosphate + 1-deoxy-D-xylulose 5-phosphate = pyridoxine 5'-phosphate + phosphate + 2 H2O + H(+) [RHEA:15265]
